Redox homeostasis > thiol-based redox regulation > thioredoxin activities > atypical thioredoxin (ACHT)
Oryza sativa Japonica Group, MapMan bin assignment (MapMan store resource 541)

Identifier: 10.4.3.5
Parent bin: Redox homeostasis > thiol-based redox regulation > thioredoxin activities

Genes assigned to this bin (4):
LOC4331755, LOC4332712, LOC4338057, LOC4344321
